Organism: Zoysia japonica ssp. nagirizaki
Source: MapMan bin assignment (PLAZA 5.0)

Genes assigned to this bin (1):
- Zjn_sc00017.1.g05190.1.am.mkhc

MapMan bin: Cell cycle organisation > mitosis and meiosis > meiotic recombination > meiotic double strand break processing > MRE11-RAD50-NBS1 (MRN) complex > component RAD50
Identifier: 13.3.5.3.1.2
Parent bin: Cell cycle organisation > mitosis and meiosis > meiotic recombination > meiotic double strand break processing > MRE11-RAD50-NBS1 (MRN) complex
